Phospholipid metabolism in Mycolicibacterium frederiksbergense

Class: Lipid metabolism. Proteins placed by automatic annotation (unreviewed entries).

Other members. Genes: pgsA (EXE63_32165, A0A6H0SCY4), EXE63_28190 (A0A6H0SE33)
